Organism: Triticum aestivum
Source: MapMan bin assignment (PLAZA 5.0)

Genes assigned to this bin (1):
- LOC123095943 (iron-sulfur assembly protein IscA-like 1, mitochondrial)

MapMan bin: Coenzyme metabolism > iron-sulfur cluster assembly machinery > mitochondrial ISC system > transfer phase > scaffold protein (ISC-A)
Identifier: 7.11.2.2.1
Parent bin: Coenzyme metabolism > iron-sulfur cluster assembly machinery > mitochondrial ISC system > transfer phase
